# Nucleotide metabolism > purines > ribonucleotide (RN) anabolism > aminoimidazole RN carboxylase

Organism: Coffea canephora
Source: MapMan bin assignment (PLAZA 5.0)

Genes assigned to this bin (1):
- Cc02_g09140

Identifier: 6.1.1.6
Parent bin: Nucleotide metabolism > purines > ribonucleotide (RN) anabolism
